NAD(+) biosynthesis in Cyanobacterium aponinum PCC 10605

Class: Cofactor biosynthesis. Proteins placed by automatic annotation (unreviewed entries).

Sub-pathway: iminoaspartate from L-aspartate (oxidase route)
Step 1 of 1: L-aspartate oxidase (EC 1.4.3.16). Genes: Cyan10605_3001 (K9Z785)
  L-aspartate + O2 = iminosuccinate + H2O2 [RHEA:25876]

Sub-pathway: quinolinate from iminoaspartate
Step 1 of 1: quinolinate synthase (EC 2.5.1.72). Genes: nadA (Cyan10605_1543, K9Z4J1)
  iminosuccinate + dihydroxyacetone phosphate = quinolinate + phosphate + 2 H2O + H(+) [RHEA:25888]

Sub-pathway: nicotinate D-ribonucleotide from quinolinate
Step 1 of 1: nicotinate-nucleotide diphosphorylase (carboxylating) (EC 2.4.2.19). Genes: Cyan10605_0400 (K9Z049)
  nicotinate beta-D-ribonucleotide + CO2 + diphosphate = quinolinate + 5-phospho-alpha-D-ribose 1-diphosphate + 2 H(+) [RHEA:12733]

Sub-pathway: deamido-NAD(+) from nicotinate D-ribonucleotide
Step 1 of 1: nicotinate-nucleotide adenylyltransferase (EC 2.7.7.18). Genes: Cyan10605_1481 (K9Z4C2)
  nicotinate beta-D-ribonucleotide + ATP + H(+) = deamido-NAD(+) + diphosphate [RHEA:22860]

Sub-pathway: NAD(+) from deamido-NAD(+) (L-Gln route)
Step 1 of 1: NAD(+) synthase (glutamine-hydrolyzing) (EC 6.3.5.1). Genes: nadE (Cyan10605_0129, K9YZC2)
  deamido-NAD(+) + L-glutamine + ATP + H2O = L-glutamate + AMP + diphosphate + NAD(+) + H(+) [RHEA:24384]
